A KEGG organism pathway
Organism: Lysinibacillus capsici (Prokaryotes > Bacteria > Bacilli > Lysinibacillus)
Projected from a reference pathway through KEGG orthologs, so not all of it need apply to this organism.

## Reaction sequence 1
Step 1: Pantothenate => D-4'-Phosphopantothenate. ATP + Pantothenate <=> ADP + D-4'-Phosphopantothenate (R03018, EC 2.7.1.33). Catalysed by type III pantothenate kinase: ICJ70_24020; type II pantothenate kinase: coaW (ICJ70_16515).
Step 2: D-4'-Phosphopantothenate => (R)-4'-Phosphopantothenoyl-L-cysteine. CTP + D-4'-Phosphopantothenate + L-Cysteine <=> CMP + Diphosphate + (R)-4'-Phosphopantothenoyl-L-cysteine (R04231, EC 6.3.2.5). Catalysed by phosphopantothenoylcysteine decarboxylase / phosphopantothenate---cysteine ligase: coaBC (ICJ70_19565).
Step 3: (R)-4'-Phosphopantothenoyl-L-cysteine => Pantetheine 4'-phosphate. (R)-4'-Phosphopantothenoyl-L-cysteine <=> Pantetheine 4'-phosphate + CO2 (R03269, EC 4.1.1.36). Catalysed by phosphopantothenoylcysteine decarboxylase / phosphopantothenate---cysteine ligase: coaBC.
Step 4: Pantetheine 4'-phosphate <=> Dephospho-CoA. ATP + Pantetheine 4'-phosphate <=> Diphosphate + Dephospho-CoA (R03035, EC 2.7.7.3). Catalysed by pantetheine-phosphate adenylyltransferase: coaD (ICJ70_19890).
Step 5: Dephospho-CoA => CoA. ATP + Dephospho-CoA <=> ADP + CoA (R00130, EC 2.7.1.24). Catalysed by dephospho-CoA kinase: ICJ70_07130.

## Reaction sequence 2
Step 1: Uracil <=> 5,6-Dihydrouracil. 5,6-Dihydrouracil + NAD+ <=> Uracil + NADH + H+ (R00977, EC 1.3.1.1). Catalysed by dihydropyrimidine dehydrogenase (NAD+) subunit PreT: ICJ70_17115; dihydropyrimidine dehydrogenase (NAD+) subunit PreA: preA (ICJ70_17110).
Step 2: 5,6-Dihydrouracil => 3-Ureidopropionate. 5,6-Dihydrouracil + H2O <=> 3-Ureidopropionate (R02269, EC 3.5.2.2). Catalysed by dihydropyrimidinase: hydA (ICJ70_17120).
Step 3: 3-Ureidopropionate => beta-Alanine. 3-Ureidopropionate + H2O <=> beta-Alanine + CO2 + Ammonia (R00905, EC 3.5.1.6). Catalysed by beta-ureidopropionase / N-carbamoyl-L-amino-acid hydrolase: ICJ70_01945, ICJ70_17125.
Step 4: New starting compound: Thymine => (R)-5,6-Dihydrothymine. (R)-5,6-Dihydrothymine + NAD+ <=> Thymine + NADH + H+ (R11026, EC 1.3.1.1). Catalysed by dihydropyrimidine dehydrogenase (NAD+) subunit PreT: ICJ70_17115; dihydropyrimidine dehydrogenase (NAD+) subunit PreA: preA.
Step 5: (R)-5,6-Dihydrothymine => (R)-3-Ureidoisobutyrate. (R)-5,6-Dihydrothymine + H2O <=> (R)-3-Ureidoisobutyrate (R03055, EC 3.5.2.2). Catalysed by dihydropyrimidinase: hydA.
Step 6: (R)-3-Ureidoisobutyrate => (R)-3-Amino-2-methylpropanoate. (R)-3-Ureidoisobutyrate + H2O <=> (R)-3-Amino-2-methylpropanoate + CO2 + Ammonia (R04666, EC 3.5.1.6). Catalysed by beta-ureidopropionase / N-carbamoyl-L-amino-acid hydrolase: ICJ70_01945, ICJ70_17125.

## Reaction sequence 3 (genes listed for only part of it)
Step 1: L-Valine <=> 3-Methyl-2-oxobutanoic acid. Reaction R01214. No gene is listed for this step.
Step 2: 3-Methyl-2-oxobutanoic acid => 2-Dehydropantoate. 5,10-Methylenetetrahydrofolate + 3-Methyl-2-oxobutanoic acid + H2O <=> Tetrahydrofolate + 2-Dehydropantoate (R01226, EC 2.1.2.11). Catalysed by 3-methyl-2-oxobutanoate hydroxymethyltransferase: panB (ICJ70_17195).
Step 3: 2-Dehydropantoate <=> (R)-Pantoate. (R)-Pantoate + NADP+ <=> 2-Dehydropantoate + NADPH + H+ (R02472, EC 1.1.1.169). Catalysed by 2-dehydropantoate 2-reductase: ICJ70_19850.
Step 4: New starting compound: L-Aspartate => beta-Alanine. L-Aspartate <=> beta-Alanine + CO2 (R00489, EC 4.1.1.11). Catalysed by aspartate 1-decarboxylase: panD (ICJ70_17185).
Step 5: (R)-Pantoate + beta-Alanine => Pantothenate. ATP + (R)-Pantoate + beta-Alanine <=> AMP + Diphosphate + Pantothenate (R02473, EC 6.3.2.1). Catalysed by pantoate--beta-alanine ligase: ICJ70_17190.

## Further reactions
- 3-Aminopropanal => beta-Alanine. 3-Aminopropanal + NAD+ + H2O <=> beta-Alanine + NADH + H+ (R00904, EC 1.2.1.3). Catalysed by aldehyde dehydrogenase (NAD+): ICJ70_03310, ICJ70_16290, ICJ70_20530.
- CoA + Apo-[acyl-carrier protein] => Acyl-carrier protein + Adenosine 3',5'-bisphosphate. CoA + Apo-[acyl-carrier protein] <=> Adenosine 3',5'-bisphosphate + Acyl-carrier protein (R01625, EC 2.7.8.7, 2.7.8.-). Catalysed by holo-[acyl-carrier protein] synthase: acpS (ICJ70_03150); 4'-phosphopantetheinyl transferase: ICJ70_03435.
- Pyruvate => (S)-2-Acetolactate. (S)-2-Acetolactate + CO2 <=> 2 Pyruvate (R00226, EC 2.2.1.6). Catalysed by acetolactate synthase I/II/III large subunit: ilvB (ICJ70_10215); acetolactate synthase I/III small subunit: ilvN (ICJ70_10220).
- (S)-2-Acetolactate => (R)-2,3-Dihydroxy-3-methylbutanoate. (R)-2,3-Dihydroxy-3-methylbutanoate + NADP+ <=> (S)-2-Acetolactate + NADPH + H+ (R04439, EC 1.1.1.86). Catalysed by ketol-acid reductoisomerase: ilvC (ICJ70_10225).
- (R)-2,3-Dihydroxy-3-methylbutanoate => 3-Methyl-2-oxobutanoic acid. (R)-2,3-Dihydroxy-3-methylbutanoate <=> 3-Methyl-2-oxobutanoic acid + H2O (R04441, EC 4.2.1.9). Catalysed by dihydroxy-acid dehydratase: ilvD (ICJ70_10210).
- Pantetheine => Pantetheine 4'-phosphate. ATP + Pantetheine <=> ADP + Pantetheine 4'-phosphate (R02971, EC 2.7.1.33). Catalysed by type III pantothenate kinase: ICJ70_24020; type II pantothenate kinase: coaW.
- N-((R)-Pantothenoyl)-L-cysteine => (R)-4'-Phosphopantothenoyl-L-cysteine. ATP + N-((R)-Pantothenoyl)-L-cysteine <=> ADP + (R)-4'-Phosphopantothenoyl-L-cysteine (R04391, EC 2.7.1.33). Catalysed by type III pantothenate kinase: ICJ70_24020; type II pantothenate kinase: coaW.

The pathway described above: Pantothenate and CoA biosynthesis - Lysinibacillus capsici
KEGG pathway lcap00770
Class: Metabolism > Metabolism of cofactors and vitamins

## Modules complete in this genome
- Pyrimidine degradation, uracil => beta-alanine, thymine => 3-aminoisobutanoate (M00046)
- Coenzyme A biosynthesis, pantothenate => CoA (M00120)
